# Lipid and atherosclerosis - Panthera leo (lion)
KEGG pathway plez05417
Organism: Panthera leo (lion) (Eukaryotes > Animals > Mammals > Carnivora)
Derived from the reference map by orthology, which does not show that the pathway is active here.
Class: Human Diseases > Cardiovascular disease

## Interactions and regulation (reference wiring, genes placed by orthology)
- [Protein]-N(epsilon)-(carboxymethyl)lysine/[Protein]-N(epsilon)-(carboxyethyl)lysine/[Protein]-pyrraline activates OLR1 and AGER.
- AGER indirectly activates Hydrogen peroxide/Superoxide.
- AGER indirectly activates the complex of RAC1 + 122207957 [CYBA] + NCF1 + NCF2 + NCF4.
- The complex of RAC1 + 122207957 [CYBA] + NCF1 + NCF2 + NCF4 activates Hydrogen peroxide/Superoxide.
- Hydrogen peroxide/Superoxide indirectly activates SRC.
- SRC activates RAC1 and HRAS/KRAS/NRAS.
- SRC indirectly activates JAK2.
- JAK2 activates STAT3 by phosphorylation.
- HRAS/KRAS/NRAS activates MAPK1/MAPK3 and MAPK14 group (MAPK14, MAPK13, MAPK12, MAPK11).
- MAPK14 group indirectly activates NFKB1/RELA.
- NFKB1/RELA represses expression of NOS3 and BCL2.
- NFKB1/RELA activates SELE, SELP, ICAM1, VCAM1, 122206383 [CCL2], CXCL8/122218152 [IL8], MMP1/122200248 [MMP1]/122199714 [MMP3], FAS, IL1B, IL6 and TNF.
- MAPK1/MAPK3 indirectly activates NFKB1/RELA.
- RAC1 activates MAP2K4/MAP2K7 and MAP2K3/MAP2K6.
- MAP2K3/MAP2K6 activates MAPK14 group by phosphorylation.
- MAP2K4/MAP2K7 activates MAPK8/MAPK9/MAPK10 by phosphorylation.
- MAPK8/MAPK9/MAPK10 activates FOS/JUN by phosphorylation.
- FOS/JUN induces expression of 122206383 [CCL2], ICAM1 and CXCL8/122218152 [IL8].
- OLR1 activates ROCK2.
- OLR1 binds ARHGEF1.
- OLR1 indirectly activates MAPK8/MAPK9/MAPK10, PRKCA and the complex of RAC1 + 122207957 [CYBA] + NCF1 + NCF2 + NCF4.
- ARHGEF1 activates MMP1/122200248 [MMP1] and RHOA.
- MMP1/122200248 [MMP1] activates RHOA.
- RHOA activates ROCK2.
- ROCK2 inhibits NOS3 by phosphorylation.
- PRKCA indirectly activates POU2F3/POU2F2/POU2F1.
- POU2F3/POU2F2/POU2F1 induces expression of OLR1 and CD40.
- POU2F3/POU2F2/POU2F1 represses expression of 122221160 [CYP1A1]/122227418 [CYP2J].
- MAPK8/MAPK9/MAPK10 indirectly inhibits SOD2.
- PIK3CA group (PIK3CA, PIK3CD, PIK3CB, PIK3R2, PIK3R1, 122226940 [PIK3R1_2_3]) activates Phosphatidylinositol-3,4,5-trisphosphate.
- Phosphatidylinositol-3,4,5-trisphosphate activates AKT2/AKT3/AKT1.
- AKT2/AKT3/AKT1 activates BCL2L1 and BCL2.
- AKT2/AKT3/AKT1 activates NOS3 by phosphorylation.
- AKT2/AKT3/AKT1 inhibits BAX and BAD by phosphorylation.
- HSPA8 group (HSPA8, HSPA2, HSPA4, HSP90AB1, HSP90AA1, HSP90B1, 122201178 [HSPA1_6_8], 122211609 [HSPA1_6_8], 122217945 [HSPA1_6_8], 122219706 [HSPA1_6_8], 122219707 [HSPA1_6_8]) activates TLR2.
- TLR2 activates the complex of MYD88 + TIRAP.
- NCF1 indirectly activates Hydrogen peroxide/Superoxide.
- 122214840 [LBP] binds CD14.
- CD14 activates TLR4.
- TLR4 activates the complex of MYD88 + TIRAP.
- LY96 binds TLR4.
- MYD88 activates the complex of TRAF6 + IRAK4.
- TICAM1 activates the complex of TRAF3 + MIB1/MIB2.
- The complex of TRAF3 + MIB1/MIB2 activates TANK.
- TANK activates the complex of TBK1 + IKBKE.
- The complex of TBK1 + IKBKE activates IRF7 and IRF3 by phosphorylation.
- IRF7 induces expression of IFNB1 group (IFNB1, 122205001 [IFNA], 122205002 [IFNA], 122205003 [IFNA], 122205007 [IFNA], 122205008 [IFNA]).
- IRF3 induces expression of IFNB1 group.
- TRAF6 activates the complex of MAP3K7 + TAB1 + TAB2.
- MAP3K7 activates CHUK/IKBKB, MAP2K3/MAP2K6 and MAP2K4/MAP2K7 by phosphorylation.
- CHUK/IKBKB phosphorylates NFKBIA.
- NFKB1/RELA induces expression of SELE, SELP, ICAM1, VCAM1, 122206383 [CCL2], CXCL8/122218152 [IL8], MMP1/122200248 [MMP1]/122199714 [MMP3], FAS, IL1B, IL6 and TNF.
- CD36 binds LYN.
- LYN activates PTK2 and VAV2/VAV1/VAV3.
- VAV2/VAV1/VAV3 activates RAC1.
- RAC1 activates the complex of 122207957 [CYBA] + NCF1 + NCF2 + NCF4.
- The complex of PPARG + RXRA/RXRB/RXRG induces expression of CD36 and PPARG.
- TLR2/TLR4/TLR6 activates the complex of MYD88 + TIRAP.
- TLR2/TLR4/TLR6 indirectly activates MAPK1/MAPK3.
- MAPK1/MAPK3 indirectly activates RAP1A/RAP1B.
- RAP1A/RAP1B activates RAC1.
- OLR1 indirectly activates the complex of 122207957 [CYBA] + NCF1 + NCF2 + NCF4.
- 122207957 [CYBA] activates Hydrogen peroxide/Superoxide.
- Hydrogen peroxide/Superoxide indirectly activates NFKB1/RELA.
- NFKB1/RELA induces expression of CCL5, 122218150 [CXCL1_2_3], IL12A/IL12B, NLRP3, IL18 and OLR1.
- MYD88 activates the complex of TRAF6 + IRAK4.
- Calcium cation activates CAMK2G group (CAMK2G, CAMK2B, CAMK2D, CAMK2A).
- CAMK2G group indirectly activates Hydrogen peroxide.
- TRAF6 activates the complex of MAP3K7 + TAB1 + TAB2.
- The complex of MAP3K7 + TAB1 + TAB2 activates CHUK/IKBKB by phosphorylation.
- NFKBIA dissociates from NFKB1/RELA.
- HSPA5 inhibits ATF6, EIF2AK3 and ERN1.
- ERN1 activates TRAF2.
- TRAF2 activates MAP3K7, MAP3K5 and XBP1.
- MAP3K5 activates MAPK8/MAPK9/MAPK10 by phosphorylation.
- MAP3K7 indirectly activates NFKB1/RELA.
- EIF2AK3 activates EIF2S1.
- EIF2S1 activates ATF4.
- ATF4 induces expression of DDIT3.
- DDIT3 induces expression of ERO1A.
- ERO1A indirectly activates ITPR1.
- NLRP3 binds 122209798 [PYCARD].
- TNFSF10 activates 122199804 [TNFRSF10A_B].
- 122199804 [TNFRSF10A_B] indirectly activates CASP8.
- CASP8 activates BID, PLA2G12A, CASP3 and CASP7.
- VLDLR activates PIK3CA group.
- Phosphatidylinositol-3,4,5-trisphosphate activates PDPK1 and PLCB3 group (PLCB3, PLCB1, PLCB4, PLCB2, PLCG1).
- PLCB3 group activates D-myo-Inositol 1,4,5-trisphosphate.
- PDPK1 activates AKT2/AKT3/AKT1.
- AKT2/AKT3/AKT1 inhibits GSK3B by phosphorylation.
- GSK3B inhibits NFATC1/NFATC2/NFATC3 by phosphorylation.
- Calcium cation binds CALM3 group (CALM3, CALM2, CALML4, CALM1, CALML6, 122216964 [CALM], 122223822 [CALM], 122225490 [CALM]).
- CALM3 group activates PPP3CC group (PPP3CC, PPP3CA, PPP3R2, PPP3R1).
- PPP3CC group activates NFATC1/NFATC2/NFATC3 by dephosphorylation.
- TNF activates TNFRSF1A.
- TNFRSF1A indirectly activates CASP8.
- FASLG activates FAS.
- FAS indirectly activates CASP8.
- OLR1 indirectly inhibits BCL2.
- OLR1 indirectly induces expression of BAX.
- BCL2 inhibits BAX.
- 122223645 [CYC]/122224333 [CYC] activates CASP9.
- 122223645 [CYC]/122224333 [CYC] binds APAF1.
- CASP9 activates PLA2G12A, CASP3 and CASP7.

## Genes
- PIK3CA (122198690): phosphatidylinositol-4,5-bisphosphate 3-kinase catalytic subunit alpha/beta/delta [K00922; EC 2.7.1.153]
- PIK3CD (122227659): phosphatidylinositol-4,5-bisphosphate 3-kinase catalytic subunit alpha/beta/delta [K00922; EC 2.7.1.153]
- PIK3CB (122229483): phosphatidylinositol-4,5-bisphosphate 3-kinase catalytic subunit alpha/beta/delta [K00922; EC 2.7.1.153]
- PLCG1 (122215535): phosphatidylinositol phospholipase C, gamma-1 [K01116; EC 3.1.4.11]
- MMP1 (122200004): matrix metalloproteinase-1 (interstitial collagenase) [K01388; EC 3.4.24.7]
- 122200248: matrix metalloproteinase-1 (interstitial collagenase) [K01388; EC 3.4.24.7]
- 122199714: matrix metalloproteinase-3 (stromelysin 1, progelatinase) [K01394; EC 3.4.24.17]
- APAF1 (122224972): apoptotic protease-activating factor [K02084]
- BAD (122200085): Bcl-2-antagonist of cell death [K02158]
- BAX (122207795): apoptosis regulator BAX [K02159]
- BCL2 (122203672): apoptosis regulator Bcl-2 [K02161]
- CALM3 (122208325): calmodulin [K02183]
- CALM2 (122216025): calmodulin [K02183]
- 122216964: calmodulin [K02183]
- CALML4 (122221873): calmodulin [K02183]
- CALM1 (122223048): calmodulin [K02183]
- 122223822: calmodulin [K02183]
- 122225490: calmodulin [K02183]
- CALML6 (122227324): calmodulin [K02183]
- CASP3 (122217378): caspase 3 [K02187; EC 3.4.22.56]
- NFKB1 (122218004): nuclear factor NF-kappa-B p105 subunit [K02580]
- PIK3R2 (122214173): phosphoinositide-3-kinase regulatory subunit alpha/beta/delta [K02649]
- PIK3R1 (122220865): phosphoinositide-3-kinase regulatory subunit alpha/beta/delta [K02649]
- 122226940: phosphoinositide-3-kinase regulatory subunit alpha/beta/delta [K02649]
- PRKCA (122207303): classical protein kinase C alpha type [K02677; EC 2.7.11.13]
- HRAS (122199586): GTPase HRas [K02833]
- GSK3B (122229720): glycogen synthase kinase 3 beta [K03083; EC 2.7.11.26]
- TNF (122219685): tumor necrosis factor superfamily, member 2 [K03156]
- TNFRSF1A (122224142): tumor necrosis factor receptor superfamily member 1A [K03158]
- CD40 (122215467): tumor necrosis factor receptor superfamily member 5 [K03160]
- TRAF2 (122204872): TNF receptor-associated factor 2 [K03173; EC 2.3.2.27]
- TRAF3 (122223157): TNF receptor-associated factor 3 [K03174]
- TRAF6 (122200161): TNF receptor-associated factor 6 [K03175; EC 2.3.2.27]
- EIF2S1 (122222846): translation initiation factor 2 subunit 1 [K03237]
- HSPA8 (122199928): heat shock cognate 71 kDa protein [K03283]
- 122201178: LOW QUALITY PROTEIN: heat shock cognate 71 kDa protein-like [K03283]
- 122211609: LOW QUALITY PROTEIN: heat shock cognate 71 kDa protein-like [K03283]
- 122217945: LOW QUALITY PROTEIN: heat shock cognate 71 kDa protein-like [K03283]
- 122219706: heat shock 70 kDa protein 1 [K03283]
- 122219707: heat shock 70 kDa protein 1-like [K03283]
- HSP90AB1 (122219969): molecular chaperone HtpG [K04079]
- HSP90AA1 (122223144): molecular chaperone HtpG [K04079]
- PPP3CC (122217532): serine/threonine-protein phosphatase 2B catalytic subunit [K04348; EC 3.1.3.16]
- PPP3CA (122218010): serine/threonine-protein phosphatase 2B catalytic subunit [K04348; EC 3.1.3.16]
- RAP1A (122228387): Ras-related protein Rap-1A [K04353]
- MAPK1 (122203763): mitogen-activated protein kinase 1/3 [K04371; EC 2.7.11.24]
- MAPK3 (122209715): mitogen-activated protein kinase 1/3 [K04371; EC 2.7.11.24]
- ATF4 (122225150): cyclic AMP-dependent transcription factor ATF-4 [K04374]
- FOS (122222954): proto-oncogene protein c-fos [K04379]
- FASLG (122211888): tumor necrosis factor ligand superfamily member 6 [K04389]
- FAS (122201774): tumor necrosis factor receptor superfamily member 6 [K04390]
- CD14 (122218727): monocyte differentiation antigen CD14 [K04391]
- RAC1 (122210076): Ras-related C3 botulinum toxin substrate 1 [K04392]
- PLA2G12A (122217961): caspase 6 [K04396; EC 3.4.22.59]
- CASP7 (122202526): caspase 7 [K04397; EC 3.4.22.60]
- CASP8 (122226484): caspase 8 [K04398; EC 3.4.22.61]
- CASP9 (122227112): caspase 9 [K04399; EC 3.4.22.62]
- TAB1 (122225144): TAK1-binding protein 1 [K04403]
- TAB2 (122220476): TAK1-binding protein 2 [K04404]
- MAP3K5 (122220413): mitogen-activated protein kinase kinase kinase 5 [K04426; EC 2.7.11.25]
- MAP3K7 (122220179): mitogen-activated protein kinase kinase kinase 7 [K04427; EC 2.7.11.25]
- MAP2K4 (122207390): mitogen-activated protein kinase kinase 4 [K04430; EC 2.7.12.2]
- MAP2K7 (122213878): mitogen-activated protein kinase kinase 7 [K04431; EC 2.7.12.2]
- MAP2K3 (122206095): mitogen-activated protein kinase kinase 3 [K04432; EC 2.7.12.2]
- MAP2K6 (122206178): mitogen-activated protein kinase kinase 6 [K04433; EC 2.7.12.2]
- MAPK8 (122202777): mitogen-activated protein kinase 8/9/10 (c-Jun N-terminal kinase) [K04440; EC 2.7.11.24]
- MAPK9 (122216097): mitogen-activated protein kinase 8/9/10 (c-Jun N-terminal kinase) [K04440; EC 2.7.11.24]
- MAPK10 (122218073): mitogen-activated protein kinase 8/9/10 (c-Jun N-terminal kinase) [K04440; EC 2.7.11.24]
- MAPK14 (122219824): p38 MAP kinase [K04441; EC 2.7.11.24]
- MAPK13 (122219827): p38 MAP kinase [K04441; EC 2.7.11.24]
- MAPK12 (122225290): p38 MAP kinase [K04441; EC 2.7.11.24]
- MAPK11 (122225291): p38 MAP kinase [K04441; EC 2.7.11.24]
- NFATC1 (122203218): nuclear factor of activated T-cells, cytoplasmic 1 [K04446]
- JAK2 (122205362): Janus kinase 2 [K04447; EC 2.7.10.2]
- JUN (122227677): transcription factor AP-1 [K04448]
- TP53 (122206426): tumor protein p53 [K04451]
- DDIT3 (122224739): DNA damage-inducible transcript 3 [K04452]
- AKT2 (122209105): RAC serine/threonine-protein kinase [K04456; EC 2.7.11.1]
- AKT3 (122212478): RAC serine/threonine-protein kinase [K04456; EC 2.7.11.1]
- AKT1 (122223188): RAC serine/threonine-protein kinase [K04456; EC 2.7.11.1]
- CHUK (122202685): inhibitor of nuclear factor kappa-B kinase subunit alpha [K04467; EC 2.7.11.10]
- RHOA (122214341): Ras homolog gene family, member A [K04513]
- CAMK2G (122202005): calcium/calmodulin-dependent protein kinase (CaM kinase) II [K04515; EC 2.7.11.17]
- CAMK2B (122205065): calcium/calmodulin-dependent protein kinase (CaM kinase) II [K04515; EC 2.7.11.17]
- CAMK2D (122217937): calcium/calmodulin-dependent protein kinase (CaM kinase) II [K04515; EC 2.7.11.17]
- CAMK2A (122226322): calcium/calmodulin-dependent protein kinase (CaM kinase) II [K04515; EC 2.7.11.17]
- IL1B (122216319): interleukin 1 beta [K04519]
- SOD2 (122220557): superoxide dismutase, Fe-Mn family [K04564; EC 1.15.1.1]
- BCL2L1 (122215688): Bcl-2-like 1 (apoptosis regulator Bcl-X) [K04570]
- STAT3 (122205914): signal transducer and activator of transcription 3 [K04692]
- TNFSF10 (122230103): tumor necrosis factor ligand superfamily member 10 [K04721]
- 122199804: tumor necrosis factor receptor superfamily member 10A/B [K04722]
- BID (122224056): BH3 interacting domain death agonist [K04726]
- MYD88 (122198443): myeloid differentiation primary response protein MyD88 [K04729]
- IRAK4 (122224446): interleukin-1 receptor-associated kinase 4 [K04733; EC 2.7.11.1]
- NFKBIA (122222464): NF-kappa-B inhibitor alpha [K04734]
- RELA (122199286): transcription factor p65 [K04735]
- ITPR1 (122214597): inositol 1,4,5-triphosphate receptor type 1 [K04958]
- 122214840: lipopolysaccharide-binding protein-like [K05399]
- LY96 (122211227): lymphocyte antigen 96 [K05400]
- TIRAP (122199902): toll-interleukin 1 receptor (TIR) domain-containing adaptor protein [K05403]
- IL6 (122213501): interleukin 6 [K05405]
- IL12A (122230030): interleukin 12A [K05406]
- TBK1 (122224782): TANK-binding kinase 1 [K05410; EC 2.7.11.10]
- IRF3 (122208354): interferon regulatory factor 3 [K05411]
- 122205001: interferon alpha-like [K05414]
- 122205002: interferon alpha-like [K05414]
- 122205003: interferon alpha-like [K05414]
- 122205007: interferon alpha-like [K05414]
- 122205008: interferon alpha [K05414]
- IFNB1 (122205557): interferon beta [K05415]
- IL12B (122225218): interleukin 12B [K05425]
- IL18 (122199189): interleukin 18 [K05482]
- 122218150: growth-regulated alpha protein-like [K05505]
- NFE2L2 (122226296): nuclear factor erythroid 2-related factor 2 [K05638]
- ABCA1 (122204417): ATP-binding cassette, subfamily A (ABC1), member 1 [K05641]
- ABCG1 (122229428): ATP-binding cassette, subfamily G (WHITE), member 1 [K05679]
- SRC (122215572): tyrosine-protein kinase Src [K05704; EC 2.7.10.2]
- PTK2 (122211150): focal adhesion kinase 1 [K05725; EC 2.7.10.2]
- VAV2 (122204463): guanine nucleotide exchange factor VAV [K05730]
- VAV1 (122213854): guanine nucleotide exchange factor VAV [K05730]
- VAV3 (122228240): guanine nucleotide exchange factor VAV [K05730]
- TICAM1 (122213799): toll-like receptor adapter molecule 1 [K05842]
- LYN (122210563): tyrosine-protein kinase Lyn [K05854; EC 2.7.10.2]
- PLCB3 (122200177): phosphatidylinositol phospholipase C, beta [K05858; EC 3.1.4.11]
- PLCB1 (122215803): phosphatidylinositol phospholipase C, beta [K05858; EC 3.1.4.11]
- PLCB4 (122215806): phosphatidylinositol phospholipase C, beta [K05858; EC 3.1.4.11]
- PLCB2 (122222194): phosphatidylinositol phospholipase C, beta [K05858; EC 3.1.4.11]
- CD36 (122206880): CD36 antigen [K06259]
- PPP3R2 (122204793): serine/threonine-protein phosphatase 2B regulatory subunit [K06268]
- PPP3R1 (122216141): serine/threonine-protein phosphatase 2B regulatory subunit [K06268]
- PDPK1 (122209807): 3-phosphoinositide dependent protein kinase-1 [K06276; EC 2.7.11.1]
- ICAM1 (122213944): intercellular adhesion molecule 1 [K06490]
- SELE (122211728): selectin, endothelial cell [K06494]
- SELP (122211688): selectin, platelet [K06496]
- VCAM1 (122228150): vascular cell adhesion molecule 1 [K06527]
- IKBKB (122217580): inhibitor of nuclear factor kappa-B kinase subunit beta [K07209; EC 2.7.11.10]
- IKBKE (122211747): inhibitor of nuclear factor kappa-B kinase subunit epsilon [K07211; EC 2.7.11.10]
- 122221160: cytochrome P450 family 1 subfamily A1 [K07408; EC 1.14.14.1]
- 122227418: cytochrome P450 family 2 subfamily J [K07418; EC 1.14.14.1, 1.14.14.73, 1.14.14.74, 1.14.14.75]
- KRAS (122224356): GTPase KRas [K07827]
- NRAS (122228482): GTPase NRas [K07828]
- RAP1B (122224810): Ras-related protein Rap-1B [K07836]
- 122207957: cytochrome b-245, alpha polypeptide [K08009]
- NCF2 (122211820): neutrophil cytosolic factor 2 [K08010]
- NCF1 (122209814): neutrophil cytosolic factor 1 [K08011]
- NCF4 (122225083): neutrophil cytosolic factor 4 [K08012]
- RXRA (122205286): retinoid X receptor alpha [K08524]
- RXRB (122219759): retinoid X receptor beta [K08525]
- RXRG (122212001): retinoid X receptor gamma [K08526]
- PPARG (122203895): peroxisome proliferator-activated receptor gamma [K08530]
- 122223645: cytochrome c-like [K08738]
- 122224333: cytochrome c-like [K08738]
- APOA1 (122199807): apolipoprotein A-I [K08757]
- APOA4 (122199767): apolipoprotein A-IV [K08760]
- OLR1 (122224237): oxidised low-density lipoprotein receptor 1 [K08763]
- ERN1 (122207065): serine/threonine-protein kinase/endoribonuclease IRE1 [K08852; EC 2.7.11.1, 3.1.26.-]
- EIF2AK3 (122216307): eukaryotic translation initiation factor 2-alpha kinase 3 [K08860; EC 2.7.11.1]
- XBP1 (122203815): X box-binding protein 1 [K09027]
- ATF6 (122211510): cyclic AMP-dependent transcription factor ATF-6 alpha [K09054]
- POU2F3 (122201146): POU domain transcription factor, class 2 [K09364]
- POU2F2 (122208004): POU domain transcription factor, class 2 [K09364]
- POU2F1 (122212274): POU domain transcription factor, class 2 [K09364]
- IRF7 (122199409): interferon regulatory factor 7 [K09447]
- HSP90B1 (122225012): heat shock protein 90kDa beta [K09487]
- HSPA4 (122217679): heat shock 70kDa protein 4 [K09489]
- HSPA5 (122204383): endoplasmic reticulum chaperone BiP [K09490; EC 5.6.1.10]
- CXCL8 (122217113): interleukin 8 [K10030]
- 122218152: interleukin 8 [K10030]
- TLR2 (122217778): toll-like receptor 2 [K10159]
- TLR4 (122204854): toll-like receptor 4 [K10160]
- TLR6 (122218315): toll-like receptor 6 [K10169]
- MIB1 (122203247): E3 ubiquitin-protein ligase mind-bomb [K10645; EC 2.3.2.27]
- MIB2 (122227278): E3 ubiquitin-protein ligase mind-bomb [K10645; EC 2.3.2.27]
- ERO1A (122222708): ERO1-like protein alpha [K10950; EC 1.8.4.-]
- ARHGEF1 (122207921): Rho guanine nucleotide exchange factor 1 [K12330]
- LDLR (122213978): low-density lipoprotein receptor [K12473]
- CCL5 (122206294): C-C motif chemokine 5 [K12499]
- TANK (122226172): TRAF family member-associated NF-kappa-B activator [K12650]
- 122209798: apoptosis-associated speck-like protein containing a CARD [K12799]
- NLRP3 (122215740): NACHT, LRR and PYD domains-containing protein 3 [K12800]
- NOS3 (122213005): nitric-oxide synthase, endothelial [K13242; EC 1.14.13.39]
- APOB (122216575): apolipoprotein B [K14462]
- 122206383: C-C motif chemokine 2 [K14624]
- NFATC2 (122215406): nuclear factor of activated T-cells, cytoplasmic 2 [K17332]
- NFATC3 (122208453): nuclear factor of activated T-cells, cytoplasmic 3 [K17333]
- ROCK2 (122216616): Rho-associated protein kinase 2 [K17388; EC 2.7.11.39]
- AGER (122219734): receptor for advanced glycosylation end products [K19722]
- VLDLR (122204985): very low-density lipoprotein receptor [K20053]
- HSPA2 (122222819): heat shock 70kDa protein 2 [K26598]
